MapMan bin: Cell cycle organisation > mitosis and meiosis > meiotic recombination > meiotic crossover > RTR Holliday junction dissolution complex > non-catalytic component RMI1
Species: Amborella trichopoda
Database: MapMan bin assignment (PLAZA 5.0)
Identifier: 13.3.5.5.3.3
Parent bin: Cell cycle organisation > mitosis and meiosis > meiotic recombination > meiotic crossover > RTR Holliday junction dissolution complex

Genes assigned to this bin (1):
- ATR0582G259
